Protein biosynthesis > organelle machinery > plastidial ribosome biogenesis > rRNA maturation
Glycine max, MapMan bin assignment (MapMan store resource 533)

Identifier: 17.6.2.1
Parent bin: Protein biosynthesis > organelle machinery > plastidial ribosome biogenesis
Child terms with annotated genes: Protein biosynthesis > organelle machinery > plastidial ribosome biogenesis > rRNA maturation > 23S-rRNA maturation helicase (RH39) (1); Protein biosynthesis > organelle machinery > plastidial ribosome biogenesis > rRNA maturation > exoribonuclease (ERIL) (1); Protein biosynthesis > organelle machinery > plastidial ribosome biogenesis > rRNA maturation > 16S-rRNA methyltransferase (CMAL) (3); Protein biosynthesis > organelle machinery > plastidial ribosome biogenesis > rRNA maturation > endoribonuclease (SOT1) (1); Protein biosynthesis > organelle machinery > plastidial ribosome biogenesis > rRNA maturation > endoribonuclease (RNC3/4) (1); Protein biosynthesis > organelle machinery > plastidial ribosome biogenesis > rRNA maturation > endoribonuclease (YbeY) (2); Protein biosynthesis > organelle machinery > plastidial ribosome biogenesis > rRNA maturation > 16S-rRNA maturation factor (RAP) (2); Protein biosynthesis > organelle machinery > plastidial ribosome biogenesis > rRNA maturation > 16S-rRNA maturation factor (RBF1) (1); Protein biosynthesis > organelle machinery > plastidial ribosome biogenesis > rRNA maturation > exoribonuclease (RNase R) (1)

Protein biosynthesis > organelle machinery > plastidial ribosome biogenesis > rRNA maturation > 23S-rRNA maturation helicase (RH39) (1):
- LOC100805709 (DEAD-box ATP-dependent RNA helicase 39)

Protein biosynthesis > organelle machinery > plastidial ribosome biogenesis > rRNA maturation > exoribonuclease (ERIL) (1):
LOC100781573

Protein biosynthesis > organelle machinery > plastidial ribosome biogenesis > rRNA maturation > 16S-rRNA methyltransferase (CMAL) (3):
- LOC121172637 (ribosomal RNA small subunit methyltransferase H)
- LOC100787277 (ribosomal RNA small subunit methyltransferase H)
- glyma.u011000

Protein biosynthesis > organelle machinery > plastidial ribosome biogenesis > rRNA maturation > endoribonuclease (SOT1) (1):
LOC100780994

Protein biosynthesis > organelle machinery > plastidial ribosome biogenesis > rRNA maturation > endoribonuclease (RNC3/4) (1):
LOC100527214

Protein biosynthesis > organelle machinery > plastidial ribosome biogenesis > rRNA maturation > endoribonuclease (YbeY) (2):
- LOC100810101 (endoribonuclease YBEY, chloroplastic)
- glyma.17g192300

Protein biosynthesis > organelle machinery > plastidial ribosome biogenesis > rRNA maturation > 16S-rRNA maturation factor (RAP) (2):
- LOC100794144 (RAP domain-containing protein, chloroplastic)
- LOC100805208 (RAP domain-containing protein, chloroplastic)

Protein biosynthesis > organelle machinery > plastidial ribosome biogenesis > rRNA maturation > 16S-rRNA maturation factor (RBF1) (1):
LOC100812407

Protein biosynthesis > organelle machinery > plastidial ribosome biogenesis > rRNA maturation > exoribonuclease (RNase R) (1):
LOC100803243
